L-asparagine biosynthesis II

Organism: Solanum melongena
Source: EggplantCyc enzyme list, placed on PMN pathways by enzyme name (computationally predicted pathway/genome database)

Identifier: ASPARAGINESYN-PWY
Synonyms: L-asparagine - L-aspartate pathway
Pathway class: L-asparagine Biosynthesis
Part of: superpathway of L-asparagine biosynthesis
Evidence in the reference record: experimental

Steps:
1. ATP + L-aspartate + ammonium => diphosphate + AMP + L-asparagine + H+ (EC 6.3.1.1; ASNSYNA-RXN)
   enzyme: asparagine synthetase, encoded by SME2.5_04526.1_G00001.1, SME2.5_00414.1_G00009.1, SME2.5_10464.1_G00001.1

Genes (3): SME2.5_04526.1_G00001.1, SME2.5_00414.1_G00009.1, SME2.5_10464.1_G00001.1
